AGORA2 Fusobacterium varium ATCC 27725: genome-scale metabolic model of Fusobacterium varium ATCC 27725 (version 2.01)
AGORA2 reconstructs the metabolism of human-associated microbes: drafts from KBase/ModelSEED refined with the DEMETER pipeline (Heinken et al. 2023, PMID 36658342).

The model has 1425 reactions, 1288 metabolites and 659 genes. Metabolites by compartment: cytosol 964, extracellular space 162, periplasm 162.

Subsystems (reactions, genes):
- Transport, periplasmatic: 329, 0
- Exchange/demand reaction: 181, 115
- Glycerophospholipid metabolism: 180, 21
- Fatty acid synthesis: 107, 11
- Nucleotide interconversion: 50, 24
- Vitamin B12 metabolism: 31, 32
- Lipopolysaccharide biosynthesis: 30, 26
- Glycolysis/gluconeogenesis: 29, 29
- Butanoate metabolism: 22, 6
- Folate metabolism: 22, 13
- Lysine metabolism: 19, 18
- Pyruvate metabolism: 19, 27
- Cell wall biosynthesis: 19, 19
- Peptide metabolism: 18, 5
- Biotin metabolism: 16, 8
- Glycine, serine, alanine, and threonine metabolism: 16, 16
- NAD metabolism: 16, 17
- Pyrimidine catabolism: 16, 11
- Arginine and proline metabolism: 15, 23
- Pentose phosphate pathway: 14, 15
- Aminosugar metabolism: 13, 21
- Vitamin B2 metabolism: 13, 9
- Terpenoid backbone biosynthesis: 13, 9
- Citric acid cycle: 12, 9
- Phenylalanine metabolism: 12, 12
- Purine synthesis: 11, 10
- Pyrimidine synthesis: 11, 18
- Valine, leucine, and isoleucine metabolism: 10, 11
- Alanine and aspartate metabolism: 10, 13
- Purine catabolism: 9, 5
- Glutamate metabolism: 9, 8
- Fatty acid oxidation: 9, 6
- CoA synthesis: 9, 7
- Methionine and cysteine metabolism: 9, 10
- Thiamine metabolism: 9, 12
- Drug metabolism: 8, 4
- Starch and sucrose metabolism: 8, 6
- Tyrosine metabolism: 6, 6
- Vitamin B6 metabolism: 6, 7
- Bile acid metabolism: 6, 1
- Pentose and glucuronate interconversions: 6, 9
- Galactose metabolism: 6, 10
- Fructose and mannose metabolism: 6, 8
- Glutathione metabolism: 5, 10
- Reactions with no subsystem: 5, 2
- Heme synthesis: 5, 5
- Histidine metabolism: 5, 6
- Propanoate metabolism: 4, 5
- Nucleotide salvage pathway: 4, 3
- Cholesterol metabolism: 3, 2
- Glyoxylate and dicarboxylate metabolism: 3, 3
- Urea cycle: 3, 1
- Aminobenzoate degradation: 2, 2
- Tryptophan metabolism: 2, 2
- Ubiquinone and other terpenoid-quinone biosynthesis: 2, 1
- Sulfur metabolism: 2, 2
- Nucleotide sugar metabolism: 2, 7
- tRNA Charging: 2, 2
- Biosynthesis of siderophore group nonribosomal peptides: 2, 3
- Unassigned: 2, 2
- Phosphonate and phosphinate metabolism: 1, 1
- Transport, extracellular: 1, 0
- Methane metabolism: 1, 3
- Tetrahydrobiopterin metabolism: 1, 1
- Miscellaneous: 1, 1
- Inositol phosphate metabolism: 1, 2
- Naphthalene degradation: 1, 2
- Benzoate degradation: 1, 1
- Aminophosphonate metabolism: 1, 1
- Oxidative phosphorylation: 1, 1
- Selenoamino acid metabolism: 1, 1
- ROS detoxification: 1, 2

Biomass reaction biomass525: 0.0078094 acyl carrier protein + 0.092476 Peptidoglycan polymer (n subunits) + 0.50006 L-alanine + 0.0078094 S-Adenosyl-L-methionine + 0.28827 L-arginine + 0.23468 L-asparagine + 0.23468 L-aspartate + 40.1701 ATP + 0.0078094 calcium(2+) + 0.0078094 Chloride + 0.0078094 Coenzyme A + 0.0078094 Co2+ + 0.025039 core oligosaccharide lipid A + 0.12988 CTP + 0.0078094 Cu2+ + 0.08898 L-cysteine + 0.011747 dATP + 0.011747 dCTP + 0.011747 dGTP + DNA replication + 0.02504 dTDP-L-rhamnose + 0.011747 dTTP + 0.0078094 Flavin adenine dinucleotide oxidized + 0.0078094 Fe2+ + 0.0078094 Fe3+ + 0.25601 L-glutamine + 0.25601 L-glutamate + 0.5958 Glycine + 0.2091 GTP + 34.7965 Water + 0.092623 L-histidine + 0.28255 L-isoleucine + 0.0078094 potassium + 0.02504 KDO(2)-lipid IV(A) with laurate + 0.43866 L-leucine + 0.33355 L-lysine + 0.14934 L-methionine + 0.0078094 magnesium + 0.0078094 Mn2+ + 0.0078094 Nicotinamide adenine dinucleotide + 0.0078094 Nicotinamide adenine dinucleotide phosphate + 0.18056 L-phenylalanine + 0.21543 L-proline + Protein biosynthesis + 0.0078094 Pyridoxal 5-phosphate + 0.0078094 Riboflavin + RNA transcription + 0.2097 L-serine + 0.0078094 sulfate + 0.24665 L-threonine + 0.055157 L-tryptophan + 0.13425 L-tyrosine + 0.092476 Undecaprenyl diphosphate + 0.14027 UTP + 0.4116 L-valine + 0.0078094 Zinc => 0.092476 Peptidoglycan polymer (n-1 subunits) + 40 ADP + 0.0078094 apoprotein + Produced biomass + 40 proton + 39.9922 hydrogenphosphate + 0.6024 Diphosphate